AMP biosynthesis via salvage pathway in Frankliniella occidentalis

Class: Purine metabolism. Proteins placed by automatic annotation (unreviewed entries).

Sub-pathway: AMP from adenine
Step 1 of 1: adenine phosphoribosyltransferase (EC 2.4.2.7). Genes: LOC113213543 (A0A6J1TCB8)
  AMP + diphosphate = 5-phospho-alpha-D-ribose 1-diphosphate + adenine [RHEA:16609]

Sub-pathway: AMP from adenosine
Step 1 of 1: adenosine kinase (EC 2.7.1.20). Genes: LOC113208225 (A0A6J1SI73), LOC113217536 (A0A6J1TNS9)
  adenosine + ATP = AMP + ADP + H(+) [RHEA:20824]
